Pathway: Phenylalanine metabolism - Sphingobacterium faecium
KEGG pathway sfae00360
Organism: Sphingobacterium faecium (Prokaryotes > Bacteria > Bacteroidota > Sphingobacterium)
Genes are placed on KEGG's reference pathway by orthology. The organism may not use every step.
Class: Metabolism > Amino acid metabolism

Reactions
* Phenylacetyl-CoA => 2-(1,2-Epoxy-1,2-dihydrophenyl)acetyl-CoA. Phenylacetyl-CoA + Oxygen + NADPH + H+ <=> 2-(1,2-Epoxy-1,2-dihydrophenyl)acetyl-CoA + H2O + NADP+ (R09838, EC 1.14.13.149). Catalysed by ring-1,2-phenylacetyl-CoA epoxidase subunit PaaE: MUK51_04660.
* Phenylpyruvate <=> L-Phenylalanine. L-Phenylalanine + 2-Oxoglutarate <=> Phenylpyruvate + L-Glutamate (R00694, EC 2.6.1.1, 2.6.1.9). Catalysed by aspartate aminotransferase: MUK51_04380, MUK51_11675; histidinol-phosphate aminotransferase: hisC (MUK51_15720).
* D-Phenylalanine => Phenylpyruvate. D-Phenylalanine + H2O + Quinone <=> Phenylpyruvate + Ammonia + Hydroquinone (R01374, EC 1.4.5.1). Catalysed by D-amino-acid dehydrogenase: MUK51_20045.
* Phenylpyruvate => 2-Hydroxyphenylacetate. Phenylpyruvate + Oxygen <=> 2-Hydroxyphenylacetate + CO2 (R01372, EC 1.13.11.27). Catalysed by 4-hydroxyphenylpyruvate dioxygenase: hppD (MUK51_02465).
* L-Phenylalanine => 2-Phenylacetamide. L-Phenylalanine + Oxygen <=> 2-Phenylacetamide + CO2 (R00698, EC 1.11.1.21). Catalysed by catalase-peroxidase: katG (MUK51_03295).
* L-Phenylalanine => L-Tyrosine. Tetrahydrobiopterin + L-Phenylalanine + Oxygen <=> Dihydrobiopterin + L-Tyrosine + H2O (R01795, EC 1.14.16.1). Catalysed by phenylalanine-4-hydroxylase: MUK51_02430.
